Isopentenyl diphosphate biosynthesis via DXP pathway in Mycolicibacterium vulneris

Class: Isoprenoid biosynthesis. Proteins placed by automatic annotation (unreviewed entries).

Sub-pathway: isopentenyl diphosphate from 1-deoxy-D-xylulose 5-phosphate
Step 1 of 6: 1-deoxy-D-xylulose-5-phosphate reductoisomerase (EC 1.1.1.267). Genes: dxr (B8W69_24110, A0A1X2KNM9)
  2-C-methyl-D-erythritol 4-phosphate + NADP(+) = 1-deoxy-D-xylulose 5-phosphate + NADPH + H(+) [RHEA:13717]
Step 2 of 6: 2-C-methyl-D-erythritol 4-phosphate cytidylyltransferase (EC 2.7.7.60). Genes: ispD (B8W69_23880, A0A1X2KQH3)
  2-C-methyl-D-erythritol 4-phosphate + CTP + H(+) = 4-CDP-2-C-methyl-D-erythritol + diphosphate [RHEA:13429]
Step 3 of 6: 4-(cytidine 5'-diphospho)-2-C-methyl-D-erythritol kinase (EC 2.7.1.148). Genes: ispE (B8W69_10885, A0A1X2L4G1)
  4-CDP-2-C-methyl-D-erythritol + ATP = 4-CDP-2-C-methyl-D-erythritol 2-phosphate + ADP + H(+) [RHEA:18437]
Step 4 of 6: 2-C-methyl-D-erythritol 2,4-cyclodiphosphate synthase (EC 4.6.1.12). Genes: ispF (B8W69_23875, A0A1X2KPD3)
  4-CDP-2-C-methyl-D-erythritol 2-phosphate = 2-C-methyl-D-erythritol 2,4-cyclic diphosphate + CMP [RHEA:23864]
Step 5 of 6: (E)-4-hydroxy-3-methylbut-2-enyl-diphosphate synthase (flavodoxin) (EC 1.17.7.3). Genes: ispG (B8W69_24120, A0A1X2KNW8)
  (2E)-4-hydroxy-3-methylbut-2-enyl diphosphate + oxidized [flavodoxin] + H2O + 2 H(+) = 2-C-methyl-D-erythritol 2,4-cyclic diphosphate + reduced [flavodoxin] [RHEA:43604]
Step 6 of 6: 4-hydroxy-3-methylbut-2-enyl diphosphate reductase (EC 1.17.7.4). Genes: ispH (B8W69_22360, A0A1X2KQP7)
  dimethylallyl diphosphate + 2 oxidized [2Fe-2S]-[ferredoxin] + H2O = (2E)-4-hydroxy-3-methylbut-2-enyl diphosphate + 2 reduced [2Fe-2S]-[ferredoxin] + 2 H(+) [RHEA:24825]
  isopentenyl diphosphate + 2 oxidized [2Fe-2S]-[ferredoxin] + H2O = (2E)-4-hydroxy-3-methylbut-2-enyl diphosphate + 2 reduced [2Fe-2S]-[ferredoxin] + 2 H(+) [RHEA:24488]
